Organism: Trifolium pratense
Source: MapMan bin assignment (PLAZA 5.0)

Genes assigned to this bin (2):
- TPR.G22889
- TPR.G38677

MapMan bin: DNA damage response > photoreactivation > 6-4-type photolyase (UVR3)
Identifier: 14.9.1
Parent bin: DNA damage response > photoreactivation
